Solute transport > primary active transport > P-type ATPase superfamily > P3 family
Coffea canephora, MapMan bin assignment (PLAZA 5.0)

Identifier: 24.1.2.3
Parent bin: Solute transport > primary active transport > P-type ATPase superfamily
Child terms with annotated genes: Solute transport > primary active transport > P-type ATPase superfamily > P3 family > P3A-type proton-translocating ATPase (AHA) (9)

Solute transport > primary active transport > P-type ATPase superfamily > P3 family > P3A-type proton-translocating ATPase (AHA) (9):
- Cc04_g04870
- Cc06_g23420
- Cc06_g13060
- Cc04_g15780
- Cc08_g11930
- Cc04_g00560
- Cc06_g23390
- Cc07_g02960
- Cc02_g25030
